Alanine and Aspartate Metabolism in Pseudovibrio stylochi UST20140214 052
Subsystem of EMBL GEMs Pseudovibrio stylochi UST20140214 052, a genome-scale metabolic model of Pseudovibrio stylochi UST20140214 052. It holds 5 reactions and 8 genes.
The model file names no subsystems; reactions are grouped by the subsystem or pathway that their identifiers have in BiGG, VMH, KEGG or MetaCyc, so a group may be only a fragment of its pathway.

reaction | equation | compartment | EC | gene rule | PMID
ALAR: Alanine racemase | L-Alanine <=> D-Alanine | cytosol | 5.1.1.1 | WP_082735612.1 | -
ALATA_L: L-alanine transaminase | 2-Oxoglutarate + L-Alanine <=> L-Glutamate + Pyruvate | cytosol | 2.6.1.2 | WP_068082208.1 or WP_068084893.1 | -
ASPTA: Aspartate transaminase | 2-Oxoglutarate + L-Aspartate <=> L-Glutamate + Oxaloacetate | cytosol | 2.6.1.1 | WP_068081480.1 or WP_068086236.1 or WP_082735645.1 | -
ASNS1: Asparagine synthase (glutamine-hydrolysing) | L-Aspartate + ATP + L-Glutamine + H2O => AMP + L-Asparagine + L-Glutamate + H+ + Diphosphate | cytosol | 6.3.5.4 | WP_068084890.1 | -
ASPO1: L-aspartate oxidase | L-Aspartate + H2O + O2 => Hydrogen peroxide + Ammonium + Oxaloacetate | cytosol | 1.4.3.2 | WP_068080806.1 | -

Genes: WP_082735612.1, WP_068082208.1, WP_068084893.1, WP_068084890.1, WP_068080806.1, WP_068081480.1, WP_068086236.1, WP_082735645.1